Pathway: Nicotinate and nicotinamide metabolism - Enterococcus saigonensis
KEGG pathway esg00760
Organism: Enterococcus saigonensis (Prokaryotes > Bacteria > Bacilli > Enterococcus)
Derived from the reference map by orthology, which does not show that the pathway is active here.
Class: Metabolism > Metabolism of cofactors and vitamins

Reactions
  Nicotinate D-ribonucleotide <=> Deamino-NAD+. ATP + Nicotinate D-ribonucleotide <=> Diphosphate + Deamino-NAD+ (R03005, EC 2.7.7.18). Catalysed by nicotinate-nucleotide adenylyltransferase: nadD (EsVE80_11330).
  Deamino-NAD+ => NAD+. ATP + Deamino-NAD+ + Ammonia <=> AMP + Diphosphate + NAD+ (R00189, EC 6.3.1.5). Catalysed by NAD+ synthase: nadE (EsVE80_18730).
  Nicotinate D-ribonucleotide <=> Nicotinate. Nicotinate D-ribonucleotide + Diphosphate + ADP + Orthophosphate <=> Nicotinate + 5-Phospho-alpha-D-ribose 1-diphosphate + ATP + H2O + H+ (R01724, EC 6.3.4.21). Catalysed by nicotinate phosphoribosyltransferase: EsVE80_18740.
  Nicotinate D-ribonucleoside <=> Nicotinate. Nicotinate D-ribonucleoside + Orthophosphate <=> Nicotinate + alpha-D-Ribose 1-phosphate + H+ (R02295, EC 2.4.2.1). Catalysed by purine-nucleoside phosphorylase: deoD (EsVE80_23260); purine-nucleoside phosphorylase: deoD2 (EsVE80_23250).
  Nicotinamide D-ribonucleotide <=> NAD+. ATP + Nicotinamide D-ribonucleotide <=> Diphosphate + NAD+ (R00137, EC 2.7.7.18). Catalysed by nicotinate-nucleotide adenylyltransferase: nadD.
  NAD+ => NADP+. ATP + NAD+ <=> ADP + NADP+ (R00104, EC 2.7.1.23). Catalysed by NAD+ kinase: nadK (EsVE80_19380).
  NAD+ => Nicotinamide. NAD+ + Histone N6-acetyl-L-lysine + H2O <=> Nicotinamide + Histone-L-lysine + O-Acetyl-ADP-ribose + H+ (R10633, EC 2.3.1.286). Catalysed by NAD-dependent protein deacetylase/lipoamidase: EsVE80_21200.
  NAD+ => Nicotinamide. NAD+ + Protein N6-acetyl-L-lysine + H2O <=> Nicotinamide + Protein lysine + O-Acetyl-ADP-ribose + H+ (R10634, EC 2.3.1.286). Catalysed by NAD-dependent protein deacetylase/lipoamidase: EsVE80_21200.
  Nicotinamide-beta-riboside <=> Nicotinamide. Nicotinamide-beta-riboside + Orthophosphate <=> Nicotinamide + alpha-D-Ribose 1-phosphate (R02294, EC 2.4.2.1). Catalysed by purine-nucleoside phosphorylase: deoD; purine-nucleoside phosphorylase: deoD2.
